FAD biosynthesis in Methylophilales bacterium MBRS-H7

Class: Cofactor biosynthesis. Proteins placed by automatic annotation (unreviewed entries).

Sub-pathway: FAD from FMN
Step 1 of 1: FAD synthase (EC 2.7.7.2); riboflavin kinase (EC 2.7.1.26). Genes: VI33_01820 (A0A0H4JAJ0)
  FMN + ATP + H(+) = FAD + diphosphate [RHEA:17237]
  riboflavin + ATP = FMN + ADP + H(+) [RHEA:14357]
